Chromatin organisation > post-translational histone modification > PRC1 bifunctional histone ubiquitination and methylation reader complex > associated factors > regulatory protein (VAL)
Carpinus fangiana, MapMan bin assignment (PLAZA 5.0)

Identifier: 12.3.6.2.3
Parent bin: Chromatin organisation > post-translational histone modification > PRC1 bifunctional histone ubiquitination and methylation reader complex > associated factors

Genes assigned to this bin (2):
- Cfa011836
- Cfa017036
